One subsystem of 16bestgem Ectocarpus fasciculatus MALE, a genome-scale metabolic model of Ectocarpus fasciculatus: 3 reactions and 19 genes.

- cytidine + ATP -> CMP + ADP + H+ in the cytosol. ATP:cytidine 5'-phosphotransferase, encoded by (E_fasciculatus_M_contig6_15372_1) or (E_fasciculatus_M_contig2_6326_1) or (E_fasciculatus_M_contig31_10392_1) or (E_fasciculatus_M_contig61_15653_1 and E_fasciculatus_M_contig61_15654_1) or (E_fasciculatus_M_contig10_557_1) or (E_fasciculatus_M_contig25_8432_1) or (E_fasciculatus_M_contig196_6135_1) or (E_fasciculatus_M_contig61_15653_1) or (E_fasciculatus_M_contig25_8289_1) or (E_fasciculatus_M_contig11_1307_1) or (E_fasciculatus_M_contig61_15654_1) or (E_fasciculatus_M_contig6_15372_1 and E_fasciculatus_M_contig143_3533_1) or (E_fasciculatus_M_contig129_2569_1).
- D-ribulose-1,5-bisphosphate + CO2 + H2O -> 2 3-phospho-D-glycerate + 2 H+ in the cytosol. D-Ribulose 1,5-bisphosphate carboxy-lyase (dimerizing), encoded by (E_fasciculatus_M_contig203_6731_1 and E_fasciculatus_M_contig203_6774_1) or (E_fasciculatus_M_contig739_17070_1) or (E_fasciculatus_M_contig25_8397_1) or (E_fasciculatus_M_contig6_15475_1) or (E_fasciculatus_M_contig739_17070_1 and E_fasciculatus_M_contig203_6731_1 and E_fasciculatus_M_contig203_6774_1) or (E_fasciculatus_M_contig308_10362_1).
- phosphate + uridine <-> α-D-ribose-1-phosphate + uracil in the cytosol. Uridine:orthophosphate ribosyltransferase, encoded by E_fasciculatus_M_contig1_94_1.

Genes: E_fasciculatus_M_contig6_15372_1, E_fasciculatus_M_contig2_6326_1, E_fasciculatus_M_contig31_10392_1, E_fasciculatus_M_contig61_15653_1, E_fasciculatus_M_contig61_15654_1, E_fasciculatus_M_contig10_557_1, E_fasciculatus_M_contig25_8432_1, E_fasciculatus_M_contig196_6135_1, E_fasciculatus_M_contig25_8289_1, E_fasciculatus_M_contig11_1307_1, E_fasciculatus_M_contig143_3533_1, E_fasciculatus_M_contig129_2569_1, E_fasciculatus_M_contig203_6731_1, E_fasciculatus_M_contig203_6774_1, E_fasciculatus_M_contig739_17070_1, E_fasciculatus_M_contig25_8397_1, E_fasciculatus_M_contig6_15475_1, E_fasciculatus_M_contig308_10362_1, E_fasciculatus_M_contig1_94_1

Subsystem: nucleoside and nucleotide degradation (archaea)